progressive myoclonus epilepsy 1A
Mus musculus, Rat Genome Database disease ontology annotations

An Unverricht-Lundborg syndrome that has material basis in homozygous or compound heterozygous in the CSTB gene on chromosome 21q22.3.

Identifier: DOID:0111452
Synonyms: EPM1A
Parent terms: is a autosomal recessive disease; is a Unverricht-Lundborg syndrome
Evidence codes: ISO sequence orthology

Genes annotated directly (1):
- Cstb (cystatin B): ISO from OMIM
